Pathway: Biosynthesis of type II polyketide products - Streptomyces vietnamensis
KEGG pathway svt01057
Organism: Streptomyces vietnamensis (Prokaryotes > Bacteria > Actinomycetota > Streptomyces)
Projected from a reference pathway through KEGG orthologs, so not all of it need apply to this organism.
Class: Metabolism > Metabolism of terpenoids and polyketides

## Reactions
Pretetramid => 6-Methylpretetramide. S-Adenosyl-L-methionine + Pretetramid <=> S-Adenosyl-L-homocysteine + 6-Methylpretetramide (R09189, EC 2.1.1.-). Catalysed by C-methyltransferase: SVTN_35515.
(S)-Hemiketal => (S)-DNPA. (S)-Hemiketal <=> (S)-DNPA + H2O (R09308, EC 4.2.1.-). Catalysed by actinorhodin biosynthesis protein ActVIA: SVTN_18755; dehydratase: SVTN_18850.
Reduced FMN + 6-Deoxydihydrokalafungin => FMN + Dihydrokalafungin. 6-Deoxydihydrokalafungin + Reduced FMN + Oxygen <=> Dihydrokalafungin + FMN + H2O (R09314, EC 1.14.14.-). Catalysed by two-component flavin-dependent monooxygenase: SVTN_18835.
Octaketide bicyclic intermediate => (R)-Chiral alcohol. Octaketide bicyclic intermediate + NADPH + H+ <=> (R)-Chiral alcohol + NADP+ (R09309, EC 1.1.1.-). Catalysed by ketoreductase RED2: SVTN_09180, SVTN_18790.
(R)-Chiral alcohol <=> (R)-Hemiketal (R09310). Catalysed by ketoreductase RED2: SVTN_09180, SVTN_18790.
Dihydrokalafungin dihydroquinone form + Reduced FMN => FMN + DHKred-OH. Dihydrokalafungin dihydroquinone form + Reduced FMN + Oxygen <=> DHKred-OH + FMN + H2O (R09313, EC 1.14.14.-). Catalysed by two-component flavin-dependent monooxygenase: SVTN_18835.
7,9,12-Octaketide intermediate 3 => Octaketide bicyclic intermediate. 7,9,12-Octaketide intermediate 3 <=> Octaketide bicyclic intermediate + H2O (R09305, EC 4.-.-.-). Catalysed by cyclase: SVTN_07925, SVTN_18745.
7,9,12-Decaketide intermediate 3 <=> UWM6 (R09340). Catalysed by cyclase: SVTN_28590.
UWM6 <=> Rabelomycin (R09341). Catalysed by bifunctional hydroxylase/dehydrase: SVTN_28625.
UWM6 => 2,3-Dehydro-UWM6. UWM6 <=> 2,3-Dehydro-UWM6 + H2O (R09342). Catalysed by oxygenase: SVTN_28620.
2,3-Dehydro-UWM6 <=> Dehydrorabelomycin (R09343). Catalysed by bifunctional hydroxylase/dehydrase: SVTN_28625.
